Glutathione metabolism in Rufibacter radiotolerans

Class: Sulfur metabolism. Proteins placed by automatic annotation (unreviewed entries).

Member: glutathione gamma-glutamate hydrolase (EC 3.4.19.13); gamma-glutamyltransferase (EC 2.3.2.2). Genes: TH63_12175 (A0A0H4VUT2)
  glutathione + H2O = L-cysteinylglycine + L-glutamate [RHEA:28807]
  an S-substituted glutathione + H2O = an S-substituted L-cysteinylglycine + L-glutamate [RHEA:59468]
  an N-terminal (5-L-glutamyl)-[peptide] + an alpha-amino acid = 5-L-glutamyl amino acid + an N-terminal L-alpha-aminoacyl-[peptide] [RHEA:23904]
